Nucleocytoplasmic transport - Nicrophorus vespilloides (burying beetle)
KEGG pathway nvl03013
Organism: Nicrophorus vespilloides (burying beetle) (Eukaryotes > Animals > Insects > Coleoptera)
Derived from the reference map by orthology, which does not show that the pathway is active here.
Class: Genetic Information Processing > Translation

The exchange of molecules between the nucleus and cytoplasm is mediated through nuclear pore complexes (NPCs) embedded in the nuclear envelope. The NPC is composed of highly conserved, distinct structural modules: the inner pore ring, the cytoplasmic and nuclear rings as well as the cytoplasmic filaments and the nuclear basket. Nuclear transport receptors (e.g. importins and exportins) mediate translocation of cargos through the NPC. Cargo proteins harbouring a nuclear export signal (NES) bind to exportins and Ran-GTP to form an export complex in the nucleoplasm. Nuclear export of bulk mRNA is provided by the non-karyopherin transport proteins TAP-p15 in a Ran-GTP-independent manner. Several EJC factors are known to function in mRNA export.

Genes:
  108564765: aladin-like [K14320]
  108566253: nucleoporin GLE1 [K18723]
  Dbp80 (108568280): DEAD-box helicase Dbp80 [K18655; EC 5.6.2.7]
  Rae1 (108559285): mRNA export factor [K14298]
  108564082: collagen alpha-1(I) chain-like [K14297]
  Nup98-96 (108564873): nuclear pore complex protein Nup98-Nup96 isoform X1 [K14297]
  108559629: nuclear pore complex protein DDB_G0274915-like [K14317]
  mbo (108558074): nuclear pore complex protein Nup88 [K14318]
  108559926: ranBP2-like and GRIP domain-containing protein 4 [K12172; EC 2.3.2.-]
  108564484: ran GTPase-activating protein 1-like [K14319]
  108558868: SUMO-conjugating enzyme UBC9-B-like [K10577]
  108558870: SUMO-conjugating enzyme UBC9-B [K10577]
  108561016: small ubiquitin-related modifier 2-like [K12160]
  108566264: small ubiquitin-related modifier 2-B-like [K12160]
  Nup160 (108560768): nuclear pore complex protein Nup160 homolog [K14303]
  Nup75 (108561248): nuclear pore complex protein Nup85 [K14304]
  108561771: protein SEC13 homolog [K14004]
  Nup107 (108558291): nuclear pore complex protein Nup107 [K14301]
  Nup133 (108559647): nuclear pore complex protein Nup133 [K14300]
  Nup44A (108566040): nucleoporin seh1 isoform X1 [K14299]
  108562751: nucleoporin Nup43 [K14305]
  Nup37 (108559840): nucleoporin Nup37 [K14302]
  Elys (108563519): protein ELYS isoform X1 [K25129]
  108565270: nuclear pore glycoprotein p62 [K14306]
  Nup58 (108559682): nucleoporin p58/p45 isoform X1 [K14307]
  Nup54 (108569013): nuclear pore complex protein Nup54 [K14308]
  Nup205 (108569288): nuclear pore complex protein Nup205 [K14310]
  Nup188 (108558933): nucleoporin NUP188 homolog isoform X1 [K14311]
  Nup154 (108564532): nuclear pore complex protein Nup155 [K14312]
  108565532: nuclear pore complex protein Nup93-like [K14309]
  108558824: nucleoporin NUP53 [K14313]
  108557460: nucleoporin NDC1-like [K14315]
  108561208: nuclear pore membrane glycoprotein 210 [K14314]
  Kr-h2 (108567663): Krueppel homolog 2 [K20724]
  Mgtor (108559971): nucleoprotein TPR isoform X1 [K09291]
  Nup50 (108565169): nuclear pore complex protein Nup50 [K14295]
  108565051: nuclear pore complex protein Nup153 [K14296]
  Pen (108556294): importin subunit alpha-1 [K15043]
  108567990: importin subunit alpha-4 [K23583]
  108559359: importin subunit alpha-7 [K15042]
  Fs(2)Ket (108557507): importin subunit beta-1 isoform X1 [K14293]
  108567741: transportin-1 isoform X1 [K18752]
  108567181: transportin-3 [K15436]
  108566475: importin-4-like [K20221]
  Karybeta3 (108563552): importin-5 [K20222]
  108567536: importin-7 [K20223]
  108560956: importin-9-like [K20224]
  108562014: importin-11 [K25201]
  cdm (108563234): importin-13 [K25202]
  108565958: snurportin-1 isoform X1 [K13151]
  108566423: exportin-1 [K14290]
  Cse1 (108566385): exportin-2 [K18423]
  108558910: exportin-4-like isoform X1 [K25203]
  Ranbp21 (108558414): exportin-5 [K14289]
  ebo (108562037): exportin-6-B isoform X1 [K25204]
  Ranbp16 (108565275): exportin-7 isoform X1 [K18460]
  Ran (108557121): GTP-binding nuclear protein Ran [K07936]
  108562812: elongation factor 1-alpha-like [K03231]
  108568752: elongation factor 1-alpha [K03231]
  Phax (108559538): phosphorylated adapter RNA export protein [K14291]
  Cbp80 (108560101): nuclear cap-binding protein subunit 1 [K12882]
  108565708: nuclear cap-binding protein subunit 2-like [K12883]
  Cbp20 (108567130): nuclear cap-binding protein subunit 2 [K12883]
  Nmd3 (108559496): LOW QUALITY PROTEIN: 60S ribosomal export protein NMD3 [K07562]
  tsu (108556740): RNA-binding protein 8A [K12876]
  108569902: RNA-binding protein 8A-like [K12876]
  mago (108566857): protein mago nashi [K12877]
  108558796: uncharacterized protein LOC108558796 [K14323]
  108569617: protein CASC3-like [K14323]
  108562452: eukaryotic initiation factor 4A-III [K13025; EC 5.6.2.7]
  Acn (108563869): apoptotic chromatin condensation inducer in the nucleus [K12875]
  Bin1 (108559875): histone deacetylase complex subunit SAP18 [K14324]
  RnpS1 (108563310): RNA-binding protein with serine-rich domain 1 [K14325]
  Pnn (108564335): pinin isoform X1 [K13114]
  108559653: aly/REF export factor 2-like [K12881]
  108559815: THO complex subunit 4-like [K12881]
  108561296: THO complex subunit 4-A-like [K12881]
  Ref1 (108568688): THO complex subunit 4 [K12881]
  Upf1 (108562274): regulator of nonsense transcripts 1 homolog [K14326; EC 5.6.2.5, 5.6.2.3]
  Upf2 (108563710): regulator of nonsense transcripts 2 [K14327]
  Upf3 (108565777): regulator of nonsense transcripts 3A [K14328]
  108559648: uncharacterized protein LOC108559648 isoform X1 [K14284]
  108568803: nuclear RNA export factor 1 [K14284]
  Nxt1 (108563768): NTF2-related export protein [K14285]
  Hel25E (108566004): ATP-dependent RNA helicase WM6 [K12812; EC 5.6.2.7]
  Srrm1 (108563520): serine/arginine repetitive matrix protein 1 [K13171]
  Pym (108561282): partner of Y14 and mago [K14294]
  Hpr1 (108558138): THO complex subunit 1 [K12878]
  tho2 (108562217): THO complex subunit 2 isoform X1 [K12879]
  thoc5 (108558513): THO complex subunit 5 homolog [K13174]
  thoc6 (108559809): THO complex subunit 6 [K13175]
  thoc7 (108559761): THO complex subunit 7 homolog [K13176]
